Organism: Candidatus Arsenophonus lipoptenae. Proteins placed by automatic annotation (unreviewed entries).

Sub-pathway: D-glyceraldehyde 3-phosphate and glycerone phosphate from D-glucose
Step 2 of 4: glucose-6-phosphate isomerase (EC 5.3.1.9). Genes: pgi (AUT07_00640, A0A120HPY4)
  alpha-D-glucose 6-phosphate = beta-D-fructose 6-phosphate [RHEA:11816]
Step 3 of 4: 6-phosphofructokinase (EC 2.7.1.11). Genes: pfkA (AUT07_00341, A0A120HPV4)
  beta-D-fructose 6-phosphate + ATP = beta-D-fructose 1,6-bisphosphate + ADP + H(+) [RHEA:16109]
Step 4 of 4: fructose-bisphosphate aldolase (EC 4.1.2.13). Genes: fbaA (AUT07_00207, A0A0X9W6A7)
  beta-D-fructose 1,6-bisphosphate = D-glyceraldehyde 3-phosphate + dihydroxyacetone phosphate [RHEA:14729]

Sub-pathway: D-glyceraldehyde 3-phosphate from glycerone phosphate
Step 1 of 1: triose-phosphate isomerase (EC 5.3.1.1). Genes: tpiA (AUT07_00401, A0A0X9VED4)
  D-glyceraldehyde 3-phosphate = dihydroxyacetone phosphate [RHEA:18585]

Sub-pathway: pyruvate from D-glyceraldehyde 3-phosphate
Step 2 of 5: phosphoglycerate kinase (EC 2.7.2.3). Genes: pgk (AUT07_00208, A0A0X9WA83)
  (2R)-3-phosphoglycerate + ATP = (2R)-3-phospho-glyceroyl phosphate + ADP [RHEA:14801]
Step 3 of 5: phosphoglycerate mutase (2,3-diphosphoglycerate-dependent) (EC 5.4.2.11); phosphoglycerate mutase (2,3-diphosphoglycerate-independent) (EC 5.4.2.12). Genes: gpmA (AUT07_00028, A0A0X9VY78)
  (2R)-2-phosphoglycerate = (2R)-3-phosphoglycerate [RHEA:15901]
Step 4 of 5: phosphopyruvate hydratase (EC 4.2.1.11). Genes: eno (AUT07_00215, A0A109QE18)
  (2R)-2-phosphoglycerate = phosphoenolpyruvate + H2O [RHEA:10164]
Step 5 of 5: pyruvate kinase (EC 2.7.1.40). Genes: pykF (AUT07_00090, A0A0X9VTR6)
  pyruvate + ATP = phosphoenolpyruvate + ADP + H(+) [RHEA:18157]

Pathway: glycolysis (carbohydrate degradation) in Candidatus Arsenophonus lipoptenae.
